Carbapenem biosynthesis - Leishmania infantum
KEGG pathway lif00332
Organism: Leishmania infantum (Eukaryotes > Protists > Euglenozoa > Kinetoplasts)
Genes are placed on KEGG's reference pathway by orthology. The organism may not use every step.
Class: Metabolism > Biosynthesis of other secondary metabolites

Reactions
L-Glutamate => L-Glutamyl 5-phosphate. ATP + L-Glutamate <=> ADP + L-Glutamyl 5-phosphate (R00239, EC 2.7.2.11). Catalysed by glutamate 5-kinase: LINJ_26_2740.
L-Glutamyl 5-phosphate => L-Glutamate 5-semialdehyde. L-Glutamate 5-semialdehyde + Orthophosphate + NADP+ <=> L-Glutamyl 5-phosphate + NADPH + H+ (R03313, EC 1.2.1.41). Catalysed by glutamate-5-semialdehyde dehydrogenase: LINJ_32_3340.
